Lysine metabolism in Microbacterium ginsengisoli DSM 18659
Subsystem of EMBL GEMs Microbacterium ginsengisoli DSM 18659, a genome-scale metabolic model of Microbacterium ginsengisoli DSM 18659. It holds 6 reactions and 5 genes.
The model file names no subsystems; reactions are grouped by the subsystem or pathway that their identifiers have in BiGG, VMH, KEGG or MetaCyc, so a group may be only a fragment of its pathway.

reaction | equation | compartment | EC | gene rule | PMID
LYSMO: Lysine oxygenase | L-Lysine + O2 => CO2 + H+ + H2O + 5-Aminopentanamide | cytosol | 1.13.12.2 | RR49_RS06930 [WP_045247329_1] | -
APENTAMAH | H2O + 5-Aminopentanamide => 5-Aminopentanoate + Ammonia | cytosol | 3.5.1.30 | RR49_RS00175 [WP_045245701_1] | -
APTNAT: 5-aminopentanoate:2-oxoglutarate aminotransferase | 2-Oxoglutarate + 5-Aminopentanoate <=> L-Glutamate + 5-Oxopentanoate | cytosol | 2.6.1.48 | - | -
OXPTNDH: Glutarate-semialdehyde:NAD+ oxidoreductase | H2O + Nicotinamide adenine dinucleotide + 5-Oxopentanoate => 2 H+ + Nicotinamide adenine dinucleotide - reduced + Glutarate | cytosol | 1.2.1.20 | RR49_RS04705 [WP_045246914_1] or RR49_RS09955 [WP_045247932_1] or RR49_RS11335 [WP_045248208_1] | -
GLCOAS: Glutaryl-CoA synthetase | ATP + Coenzyme A + Glutarate => ADP + Phosphate + Glutaryl-CoA | cytosol | 6.2.1.6 | - | -
GLUTCOADHc: Glutaryl-CoA dehydrogenase (citosol) | Flavin adenine dinucleotide oxidized + H+ + Glutaryl-CoA => Crotonoyl-CoA + CO2 + Flavin adenine dinucleotide reduced | cytosol | 1.3.99.7 | - | -